A KEGG organism pathway
Organism: Azotobacter vinelandii DJ (Prokaryotes > Bacteria > other Gammaproteobacteria > Azotobacter)
Derived from the reference map by orthology, which does not show that the pathway is active here.

Reactions
* UDP-N-acetyl-alpha-D-glucosamine => UDP-N-acetyl-3-(1-carboxyvinyl)-D-glucosamine. Phosphoenolpyruvate + UDP-N-acetyl-alpha-D-glucosamine <=> UDP-N-acetyl-3-(1-carboxyvinyl)-D-glucosamine + Orthophosphate (R00660, EC 2.5.1.7). Catalysed by UDP-N-acetylglucosamine 1-carboxyvinyltransferase: murA (Avin_12910).
* UDP-N-acetyl-3-(1-carboxyvinyl)-D-glucosamine => UDP-N-acetylmuramate. UDP-N-acetylmuramate + NAD+ <=> UDP-N-acetyl-3-(1-carboxyvinyl)-D-glucosamine + NADH + H+ (R03191, EC 1.3.1.98). Catalysed by UDP-N-acetylmuramate dehydrogenase: murB (Avin_14800).
* UDP-N-acetylmuramate => UDP-N-acetylmuramoyl-L-alanine. ATP + UDP-N-acetylmuramate + L-Alanine <=> ADP + Orthophosphate + UDP-N-acetylmuramoyl-L-alanine (R03193, EC 6.3.2.8). Catalysed by UDP-N-acetylmuramate--alanine ligase: murC (Avin_13260).
* UDP-N-acetylmuramoyl-L-alanine => UDP-N-acetylmuramoyl-L-alanyl-D-glutamate. ATP + UDP-N-acetylmuramoyl-L-alanine + D-Glutamate <=> ADP + Orthophosphate + UDP-N-acetylmuramoyl-L-alanyl-D-glutamate (R02783, EC 6.3.2.9). Catalysed by UDP-N-acetylmuramoylalanine--D-glutamate ligase: murD (Avin_13230).
* UDP-N-acetylmuramoyl-L-alanyl-gamma-D-glutamyl-L-lysine + D-Alanyl-D-alanine => UDPMurNAc(oyl-L-Ala-D-gamma-Glu-L-Lys-D-Ala-D-Ala). ATP + UDP-N-acetylmuramoyl-L-alanyl-gamma-D-glutamyl-L-lysine + D-Alanyl-D-alanine <=> ADP + Orthophosphate + UDPMurNAc(oyl-L-Ala-D-gamma-Glu-L-Lys-D-Ala-D-Ala) (R04573, EC 6.3.2.10). Catalysed by UDP-N-acetylmuramoyl-tripeptide--D-alanyl-D-alanine ligase: murF (Avin_13210).
* UDPMurNAc(oyl-L-Ala-D-gamma-Glu-L-Lys-D-Ala-D-Ala) + di-trans,poly-cis-Undecaprenyl phosphate => MurAc(oyl-L-Ala-D-gamma-Glu-L-Lys-D-Ala-D-Ala)-diphospho-undecaprenol. UDPMurNAc(oyl-L-Ala-D-gamma-Glu-L-Lys-D-Ala-D-Ala) + di-trans,poly-cis-Undecaprenyl phosphate <=> UMP + MurAc(oyl-L-Ala-D-gamma-Glu-L-Lys-D-Ala-D-Ala)-diphospho-undecaprenol (R05629, EC 2.7.8.13). Catalysed by phospho-N-acetylmuramoyl-pentapeptide-transferase: mraY (Avin_13220).
* MurAc(oyl-L-Ala-D-gamma-Glu-L-Lys-D-Ala-D-Ala)-diphospho-undecaprenol => Undecaprenyl-diphospho-N-acetylmuramoyl-(N-acetylglucosamine)-L-alanyl-gamma-D-glutamyl-L-lysyl-D-alanyl-D-alanine. MurAc(oyl-L-Ala-D-gamma-Glu-L-Lys-D-Ala-D-Ala)-diphospho-undecaprenol + UDP-N-acetyl-alpha-D-glucosamine <=> Undecaprenyl-diphospho-N-acetylmuramoyl-(N-acetylglucosamine)-L-alanyl-gamma-D-glutamyl-L-lysyl-D-alanyl-D-alanine + UDP (R05662, EC 2.4.1.227). Catalysed by UDP-N-acetylglucosamine--N-acetylmuramyl-(pentapeptide) pyrophosphoryl-undecaprenol N-acetylglucosamine transferase: murG (Avin_13250).
* UDP-N-acetylmuramoyl-L-alanyl-D-glutamate => UDP-N-acetylmuramoyl-L-alanyl-gamma-D-glutamyl-meso-2,6-diaminopimelate. ATP + UDP-N-acetylmuramoyl-L-alanyl-D-glutamate + meso-2,6-Diaminoheptanedioate <=> ADP + Orthophosphate + UDP-N-acetylmuramoyl-L-alanyl-gamma-D-glutamyl-meso-2,6-diaminopimelate (R02788, EC 6.3.2.13). Catalysed by UDP-N-acetylmuramoyl-L-alanyl-D-glutamate--2,6-diaminopimelate ligase: murE (Avin_13200).
* UDP-N-acetylmuramoyl-L-alanyl-gamma-D-glutamyl-meso-2,6-diaminopimelate + D-Alanyl-D-alanine => UDP-N-acetylmuramoyl-L-alanyl-D-glutamyl-6-carboxy-L-lysyl-D-alanyl-D-alanine. ATP + UDP-N-acetylmuramoyl-L-alanyl-gamma-D-glutamyl-meso-2,6-diaminopimelate + D-Alanyl-D-alanine <=> ADP + Orthophosphate + UDP-N-acetylmuramoyl-L-alanyl-D-glutamyl-6-carboxy-L-lysyl-D-alanyl-D-alanine (R04617, EC 6.3.2.10). Catalysed by UDP-N-acetylmuramoyl-tripeptide--D-alanyl-D-alanine ligase: murF.
* UDP-N-acetylmuramoyl-L-alanyl-D-glutamyl-6-carboxy-L-lysyl-D-alanyl-D-alanine + di-trans,poly-cis-Undecaprenyl phosphate => Undecaprenyl-diphospho-N-acetylmuramoyl-L-alanyl-D-glutamyl-meso-2,6-diaminopimeloyl-D-alanyl-D-alanine. UDP-N-acetylmuramoyl-L-alanyl-D-glutamyl-6-carboxy-L-lysyl-D-alanyl-D-alanine + di-trans,poly-cis-Undecaprenyl phosphate <=> UMP + Undecaprenyl-diphospho-N-acetylmuramoyl-L-alanyl-D-glutamyl-meso-2,6-diaminopimeloyl-D-alanyl-D-alanine (R05630, EC 2.7.8.13). Catalysed by phospho-N-acetylmuramoyl-pentapeptide-transferase: mraY.
* Undecaprenyl-diphospho-N-acetylmuramoyl-L-alanyl-D-glutamyl-meso-2,6-diaminopimeloyl-D-alanyl-D-alanine => Undecaprenyl-diphospho-N-acetylmuramoyl-(N-acetylglucosamine)-L-alanyl-D-glutamyl-meso-2,6-diaminopimeloyl-D-alanyl-D-alanine. Undecaprenyl-diphospho-N-acetylmuramoyl-L-alanyl-D-glutamyl-meso-2,6-diaminopimeloyl-D-alanyl-D-alanine + UDP-N-acetyl-alpha-D-glucosamine <=> Undecaprenyl-diphospho-N-acetylmuramoyl-(N-acetylglucosamine)-L-alanyl-D-glutamyl-meso-2,6-diaminopimeloyl-D-alanyl-D-alanine + UDP (R05032, EC 2.4.1.227). Catalysed by UDP-N-acetylglucosamine--N-acetylmuramyl-(pentapeptide) pyrophosphoryl-undecaprenol N-acetylglucosamine transferase: murG.
* UDP-N-acetyl-3-(1-carboxyvinyl)-D-glucosamine => UDP-N-acetylmuramate. UDP-N-acetylmuramate + NADP+ <=> UDP-N-acetyl-3-(1-carboxyvinyl)-D-glucosamine + NADPH + H+ (R03192, EC 1.3.1.98). Catalysed by UDP-N-acetylmuramate dehydrogenase: murB.
* D-Alanine <=> D-Alanyl-D-alanine. ATP + 2 D-Alanine <=> ADP + Orthophosphate + D-Alanyl-D-alanine (R01150, EC 6.3.2.4). Catalysed by D-alanine-D-alanine ligase: ddl (Avin_13270).
* trans,trans-Farnesyl diphosphate => di-trans,poly-cis-Undecaprenyl diphosphate. trans,trans-Farnesyl diphosphate + 8 Isopentenyl diphosphate <=> di-trans,poly-cis-Undecaprenyl diphosphate + 8 Diphosphate (R06447, EC 2.5.1.31). Catalysed by undecaprenyl diphosphate synthase: uppS (Avin_38950).
* di-trans,poly-cis-Undecaprenyl diphosphate => di-trans,poly-cis-Undecaprenyl phosphate. di-trans,poly-cis-Undecaprenyl diphosphate + H2O <=> di-trans,poly-cis-Undecaprenyl phosphate + Orthophosphate (R05627, EC 3.6.1.27). Catalysed by undecaprenyl-diphosphatase: Avin_28720.

Other genes on the map
* mtgA (Avin_02950): monofunctional biosynthetic peptidoglycan transglycosylase [K03814; EC 2.4.99.28]
* ponA (Avin_45310): Penicillin binding protein 1A [K05366; EC 2.4.99.28, 3.4.16.4]
* mrcB (Avin_42560): penicillin-binding protein 1B [K05365; EC 2.4.99.28, 3.4.16.4]
* Avin_08390: Peptidoglycan glycosyltransferase [K05515; EC 3.4.16.4]
* ftsI (Avin_13190): Penicilin-binding Protein 3 [K03587; EC 3.4.16.4]
* dacA (Avin_08430): D-Alanyl-D-Alanine carboxypeptidase [K07258; EC 3.4.16.4]
* dacB (Avin_18940): D-alanyl-D-alanine carboxypeptidase/D-alanyl-D-alanine-endopeptidase [K07259; EC 3.4.16.4, 3.4.21.-]

The pathway described above: Peptidoglycan biosynthesis - Azotobacter vinelandii DJ
KEGG pathway avn00550
Class: Metabolism > Glycan biosynthesis and metabolism

Peptidoglycan is a macromolecule made of long aminosugar strands cross-linked by short peptides. It forms the cell wall in bacteria surrounding the cytoplasmic membrane. The glycan strands are typically comprised of repeating N-acetylglucosamine (GlcNAc) and N-acetylmuramic acid (MurNAc) disaccharides. Each MurNAc is linked to a peptide of three to five amino acid residues. Disaccharide subunits are first assembled on the cytoplasmic side of the bacterial membrane on a polyisoprenoid anchor (lipid I and II). Polymerization of disaccharide subunits by transglycosylases and cross-linking of glycan strands by transpeptidases occur on the other side of the membrane. Bacterial cell wall biosynthesis inhibitors form a major class of antibiotics.
